A KEGG organism pathway
Organism: Serratia symbiotica (Prokaryotes > Bacteria > Enterobacteria > Serratia)
The steps and any description are KEGG's general ones. This genome's genes are matched to them by orthology.

Reaction sequence 1 (genes listed for only part of it):
1) D-Glyceraldehyde 3-phosphate + Pyruvate <=> 1-Deoxy-D-xylulose 5-phosphate. Pyruvate + D-Glyceraldehyde 3-phosphate <=> 1-Deoxy-D-xylulose 5-phosphate + CO2 (R05636, EC 2.2.1.7). Catalysed by 1-deoxy-D-xylulose-5-phosphate synthase: dxs (SCc_473).
2) 1-Deoxy-D-xylulose 5-phosphate => 2-C-Methyl-D-erythritol 4-phosphate. 2-C-Methyl-D-erythritol 4-phosphate + NADP+ <=> 1-Deoxy-D-xylulose 5-phosphate + NADPH + H+ (R05688, EC 1.1.1.267). Catalysed by 1-deoxy-D-xylulose-5-phosphate reductoisomerase: dxr (SCc_209).
3) 2-C-Methyl-D-erythritol 4-phosphate => 4-(Cytidine 5'-diphospho)-2-C-methyl-D-erythritol. 2-C-Methyl-D-erythritol 4-phosphate + CTP <=> 4-(Cytidine 5'-diphospho)-2-C-methyl-D-erythritol + Diphosphate (R05633, EC 2.7.7.60). Catalysed by 2-C-methyl-D-erythritol 4-phosphate cytidylyltransferase: ispD (SCc_162).
4) 4-(Cytidine 5'-diphospho)-2-C-methyl-D-erythritol => 2-Phospho-4-(cytidine 5'-diphospho)-2-C-methyl-D-erythritol. 4-(Cytidine 5'-diphospho)-2-C-methyl-D-erythritol + ATP <=> 2-Phospho-4-(cytidine 5'-diphospho)-2-C-methyl-D-erythritol + ADP (R05634, EC 2.7.1.148). Catalysed by 4-diphosphocytidyl-2-C-methyl-D-erythritol kinase: ispE (SCc_418).
5) 2-Phospho-4-(cytidine 5'-diphospho)-2-C-methyl-D-erythritol => 2-C-Methyl-D-erythritol 2,4-cyclodiphosphate. 2-Phospho-4-(cytidine 5'-diphospho)-2-C-methyl-D-erythritol <=> 2-C-Methyl-D-erythritol 2,4-cyclodiphosphate + CMP (R05637, EC 4.6.1.12). Catalysed by 2-C-methyl-D-erythritol 2,4-cyclodiphosphate synthase: ispF (SCc_163).
6) 2-C-Methyl-D-erythritol 2,4-cyclodiphosphate => 1-Hydroxy-2-methyl-2-butenyl 4-diphosphate. 2-C-Methyl-D-erythritol 2,4-cyclodiphosphate + 2 Reduced ferredoxin <=> 1-Hydroxy-2-methyl-2-butenyl 4-diphosphate + H2O + 2 Oxidized ferredoxin (R08689, EC 1.17.7.1). Catalysed by (E)-4-hydroxy-3-methylbut-2-enyl-diphosphate synthase: ispG (SCc_561). Alternatively: 1-Hydroxy-2-methyl-2-butenyl 4-diphosphate + H2O + Oxidized flavodoxin <=> 2-C-Methyl-D-erythritol 2,4-cyclodiphosphate + Reduced flavodoxin (R10859, EC 1.17.7.3). Catalysed by (E)-4-hydroxy-3-methylbut-2-enyl-diphosphate synthase: ispG.
7) 1-Hydroxy-2-methyl-2-butenyl 4-diphosphate => Isopentenyl diphosphate. 1-Hydroxy-2-methyl-2-butenyl 4-diphosphate + 2 Reduced ferredoxin + 2 H+ <=> Isopentenyl diphosphate + 2 Oxidized ferredoxin + H2O (R05884, EC 1.17.7.4). Catalysed by 4-hydroxy-3-methylbut-2-en-1-yl diphosphate reductase: ispH (SCc_114).
8) Isopentenyl diphosphate <=> Dimethylallyl diphosphate. Reaction R01123. No gene is listed for this step.

Reaction sequence 2 (genes listed for only part of it):
1) Dimethylallyl diphosphate + Isopentenyl diphosphate => Geranyl diphosphate. Dimethylallyl diphosphate + Isopentenyl diphosphate <=> Diphosphate + Geranyl diphosphate (R01658, EC 2.5.1.1). Catalysed by farnesyl diphosphate synthase: ispA (SCc_474).
2) Geranyl diphosphate + Isopentenyl diphosphate => trans,trans-Farnesyl diphosphate. Geranyl diphosphate + Isopentenyl diphosphate <=> Diphosphate + trans,trans-Farnesyl diphosphate (R02003, EC 2.5.1.10). Catalysed by farnesyl diphosphate synthase: ispA.
3) trans,trans-Farnesyl diphosphate + Isopentenyl diphosphate => Geranylgeranyl diphosphate. Reaction R02061. No gene is listed for this step.

Further reactions:
1-Hydroxy-2-methyl-2-butenyl 4-diphosphate => Dimethylallyl diphosphate. Dimethylallyl diphosphate + 2 Oxidized ferredoxin + H2O <=> 1-Hydroxy-2-methyl-2-butenyl 4-diphosphate + 2 Reduced ferredoxin + 2 H+ (R08210, EC 1.17.7.4). Catalysed by 4-hydroxy-3-methylbut-2-en-1-yl diphosphate reductase: ispH.
trans,trans-Farnesyl diphosphate => di-trans,poly-cis-Undecaprenyl diphosphate. trans,trans-Farnesyl diphosphate + 8 Isopentenyl diphosphate <=> di-trans,poly-cis-Undecaprenyl diphosphate + 8 Diphosphate (R06447, EC 2.5.1.31). Catalysed by undecaprenyl diphosphate synthase: uppS (SCc_210).

Compounds on the reference map, across all species:
Pyruvate; Acetyl-CoA; D-Glyceraldehyde 3-phosphate; Isopentenyl diphosphate; Dimethylallyl diphosphate; Acetoacetyl-CoA; Geranyl diphosphate; Geranylgeranyl diphosphate; (S)-3-Hydroxy-3-methylglutaryl-CoA; (R)-Mevalonate; trans,trans-Farnesyl diphosphate; (R)-5-Phosphomevalonate; (2E,6E)-Farnesol; (R)-5-Diphosphomevalonate; all-trans-Hexaprenyl diphosphate; cis-1,4-Polyisoprene; 2-trans,6-trans-Farnesal; all-trans-Nonaprenyl diphosphate; all-trans-Octaprenyl diphosphate; all-trans-Heptaprenyl diphosphate; all-trans-Pentaprenyl diphosphate; Protein C-terminal S-farnesyl-L-cysteine; di-trans,poly-cis-Undecaprenyl diphosphate; Protein C-terminal S-farnesyl-L-cysteine methyl ester; Phytyl diphosphate; ditrans,polycis-Polyprenyl diphosphate; Polyprenol; 2-C-Methyl-D-erythritol 4-phosphate; 4-(Cytidine 5'-diphospho)-2-C-methyl-D-erythritol; 2-Phospho-4-(cytidine 5'-diphospho)-2-C-methyl-D-erythritol; 1-Deoxy-D-xylulose 5-phosphate; 2-C-Methyl-D-erythritol 2,4-cyclodiphosphate; 1-Hydroxy-2-methyl-2-butenyl 4-diphosphate; Isoprene; 2-cis,6-trans-Farnesyl diphosphate; all-trans-Decaprenyl diphosphate; trans,octacis-Decaprenyl diphosphate; Farnesylcysteine; 2-cis,6-cis-Farnesyl diphosphate; tritrans,heptacis-Undecaprenyl diphosphate; trans,polycis-Polyprenyl diphosphate; S-Farnesyl protein; trans,trans-Farnesyl phosphate; Isopentenyl phosphate; (R)-Mevalonate 3-phosphate; (R)-Mevalonate 3,5-bisphosphate; trans-Anhydromevalonate 5-phosphate

The pathway described above: Terpenoid backbone biosynthesis - Serratia symbiotica
KEGG pathway ssz00900
Class: Metabolism > Metabolism of terpenoids and polyketides

Terpenoids, also known as isoprenoids, are a large class of natural products consisting of isoprene (C5) units. There are two biosynthetic pathways, the mevalonate pathway and the non-mevalonate pathway or the MEP/DOXP pathway, for the terpenoid building blocks: isopentenyl diphosphate (IPP) and dimethylallyl diphosphate (DMAPP). The action of prenyltransferases then generates higher-order building blocks: geranyl diphosphate (GPP), farsenyl diphosphate (FPP), and geranylgeranyl diphosphate (GGPP), which are the precursors of monoterpenoids (C10), sesquiterpenoids (C15), and diterpenoids (C20), respectively. Condensation of these building blocks gives rise to the precursors of sterols (C30) and carotenoids (C40). The MEP/DOXP pathway is absent in higher animals and fungi, but in green plants the MEP/DOXP and mevalonate pathways co-exist in separate cellular compartments. The MEP/DOXP pathway, operating in the plastids, is responsible for the formation of essential oil monoterpenes and linalyl acetate, some sesquiterpenes, diterpenes, and carotenoids and phytol. The mevalonate pathway, operating in the cytosol, gives rise to triterpenes, sterols, and most sesquiterpenes.

Related pathways:
Glycolysis / Gluconeogenesis; Cysteine and methionine metabolism
